MapMan bin: Protein translocation > mitochondrion
Species: Phyllostachys edulis
Database: MapMan bin assignment (PLAZA 5.0)
Identifier: 23.2
Parent bin: Protein translocation
Child terms with annotated genes: Protein translocation > mitochondrion > outer mitochondrion membrane TOM translocation system (13); Protein translocation > mitochondrion > outer mitochondrion membrane SAM insertion system (6); Protein translocation > mitochondrion > inner mitochondrion membrane TIM translocation system (39); Protein translocation > mitochondrion > inner mitochondrion membrane TIM22 insertion system (10); Protein translocation > mitochondrion > inner mitochondrion membrane presequence-dependent insertion system (12)

Protein translocation > mitochondrion > outer mitochondrion membrane TOM translocation system (13):
- PH02Gene07249
- PH02Gene12206
- PH02Gene06491
- PH02Gene18126
- PH02Gene05772
- PH02Gene20962
- PH02Gene51193
- PH02Gene30637
- PH02Gene16009
- PH02Gene24625
- PH02Gene15938
- PH02Gene23605
- PH02Gene45225

Protein translocation > mitochondrion > outer mitochondrion membrane SAM insertion system (6):
PH02Gene17254, PH02Gene17492, PH02Gene18922, PH02Gene34902, PH02Gene19229, PH02Gene12710

Protein translocation > mitochondrion > inner mitochondrion membrane TIM translocation system (39):
- PH02Gene00556
- PH02Gene00947
- PH02Gene01513
- PH02Gene01887
- PH02Gene06837
- PH02Gene07233
- PH02Gene08502
- PH02Gene08897
- PH02Gene10225
- PH02Gene10373
- PH02Gene13380
- PH02Gene13453
- PH02Gene15590
- PH02Gene16540
- PH02Gene16541
- PH02Gene16804
- PH02Gene18204
- PH02Gene20377
- PH02Gene20482
- PH02Gene22364
- PH02Gene22404
- PH02Gene22847
- PH02Gene24654
- PH02Gene25569
- PH02Gene38172
- PH02Gene39877
- PH02Gene42574
- PH02Gene42962
- PH02Gene43372
- PH02Gene43805
- PH02Gene45116
- PH02Gene47447
- PH02Gene47902
- PH02Gene49249
- PH02Gene49251
- PH02Gene49252
- PH02Gene50311
- PH02Gene50465
- PH02Gene51278

Protein translocation > mitochondrion > inner mitochondrion membrane TIM22 insertion system (10):
- PH02Gene00039
- PH02Gene00621
- PH02Gene08628
- PH02Gene11802
- PH02Gene12947
- PH02Gene20951
- PH02Gene25879
- PH02Gene40054
- PH02Gene41851
- PH02Gene41970

Protein translocation > mitochondrion > inner mitochondrion membrane presequence-dependent insertion system (12):
PH02Gene00940, PH02Gene42637, PH02Gene25775, PH02Gene10359, PH02Gene35246, PH02Gene05017, PH02Gene26253, PH02Gene26254, PH02Gene00730, PH02Gene09691, PH02Gene11247, PH02Gene02378
